Organism: Homo sapiens

Predicted complexes listed under this subunit:
1. FRMD3, [this subunit] [hu.MAP2]
2. [this subunit], PRRT2 [hu.MAP3]
3. TMEM72, [this subunit] [hu.MAP3]
4. PVRIG, [this subunit], PRRT2 [hu.MAP3]
5. PVRIG, [this subunit], PRRT2, GPIHBP1 [hu.MAP3]

Subunit: LCLAT1